L-cysteine biosynthesis in Arthrobacter glacialis

Class: Amino-acid biosynthesis. Proteins placed by automatic annotation (unreviewed entries).

Sub-pathway: L-cysteine from L-homocysteine and L-serine
Step 1 of 2: cystathionine beta-synthase (EC 4.2.1.22). Genes: CVS27_06590 (A0A2S3ZZA1)
  L-homocysteine + L-serine = L,L-cystathionine + H2O [RHEA:10112]
